Tricarboxylic acid cycle in Brevibacterium aurantiacum

Class: Carbohydrate metabolism. Proteins placed by automatic annotation (unreviewed entries).

Sub-pathway: succinyl-CoA from 2-oxoglutarate (dehydrogenase route)
Step 1 of 1: dihydrolipoyllysine-residue succinyltransferase (EC 2.3.1.61); oxoglutarate dehydrogenase (succinyl-transferring) (EC 1.2.4.2). Genes: BAUR9175_01914 (A0A2H1JAH6), FO013_14800 (A0A556CB23)
  N(6)-[(R)-dihydrolipoyl]-L-lysyl-[protein] + succinyl-CoA = N(6)-[(R)-S(8)-succinyldihydrolipoyl]-L-lysyl-[protein] + CoA [RHEA:15213]
  N(6)-[(R)-lipoyl]-L-lysyl-[protein] + 2-oxoglutarate + H(+) = N(6)-[(R)-S(8)-succinyldihydrolipoyl]-L-lysyl-[protein] + CO2 [RHEA:12188]

Sub-pathway: succinate from succinyl-CoA (ligase route)
Step 1 of 1: succinate--CoA ligase (ADP-forming) (EC 6.2.1.5); succinate--CoA ligase (GDP-forming) (EC 6.2.1.4). Genes: sucD (BAUR9175_01593, A0A1D7W663), sucC (BAUR9175_01592, A0A1D7W6D8), sucC (FO013_19135, A0A556C557), sucD (FO013_19130, A0A556C580)
  succinate + ATP + CoA = succinyl-CoA + ADP + phosphate [RHEA:17661]
  GTP + succinate + CoA = succinyl-CoA + GDP + phosphate [RHEA:22120]

Sub-pathway: fumarate from succinate (eukaryal route)
Step 1 of 1: succinate dehydrogenase (EC 1.3.5.1). Genes: BAUR9175_01580 (A0A1D7W678), FO013_19200 (A0A556C574)
  a quinone + succinate = fumarate + a quinol [RHEA:40523]

Sub-pathway: (S)-malate from fumarate
Step 1 of 1: fumarate hydratase (EC 4.2.1.2). Genes: fumC (BAUR9175_01011, A0A2H1I6W1), fumC (FO013_04020, A0A556CMR5)
  (S)-malate = fumarate + H2O [RHEA:12460]

Sub-pathway: oxaloacetate from (S)-malate (quinone route)
Step 1 of 1: malate dehydrogenase (quinone) (EC 1.1.5.4). Genes: mqo (BAUR9175_01260, A0A2H1IF53), mqo (FO013_08875, A0A556CHK2), mqo (FO013_02880, A0A556CMM0)
  (S)-malate + a quinone = a quinol + oxaloacetate [RHEA:46012]

Sub-pathway: isocitrate from oxaloacetate
Step 1 of 2: citrate synthase (unknown stereospecificity) (EC 2.3.3.16); citrate (Si)-synthase (EC 2.3.3.1). Genes: BAUR9175_02517 (A0A1D7W162), BAUR9175_01787 (A0A2H1IXD0), FO013_08020 (A0A556CH59), FO013_04655 (A0A556CNG4)
  oxaloacetate + acetyl-CoA + H2O = citrate + CoA + H(+) [RHEA:16845]
Step 2 of 2: aconitate hydratase (EC 4.2.1.3). Genes: BAUR9175_00214 (A0A2H1HK64), acnA (FO013_16970, A0A556C8B6)
  citrate = D-threo-isocitrate [RHEA:10336]

Not placed at a step:
Other members. Genes: BAUR9175_02142 (A0A2H1J7N8)
